One subsystem of Psychrobacter_glaciei_S31_bc26__testmultiplegenomes_RAST_fbamodel_SEED_model (TheMEMOLab/SalmonMicrobialGenomeAtlas_SMGA), a genome-scale metabolic model of Psychrobacter glaciei: 12 reactions and 12 genes.
The model file names no subsystems; reactions are grouped by the subsystem or pathway that their identifiers have in BiGG, VMH, KEGG or MetaCyc, so a group may be only a fragment of its pathway.

1. rxn03012, EC 3.5.99.-
   L-2-Amino-6-oxopimelate -> H2O + H+ + tetrahydrodipicolinate  (cytosol_0)
   Genes: unknown gene

2. Succinyl CoA 2 3 4 5 tetrahydropyridine 2 6 dicarboxylate N succinyltransferase, EC 2.3.1.117
   H2O + Succinyl-CoA + tetrahydrodipicolinate -> CoA + N-Succinyl-L-2-amino-6-oxopimelate  (cytosol_0)
   Genes: Psychrobacter_glaciei_S31_bc26__testmultiplegenomes.RAST.CDS.1725

3. N Succinyl L 2 6 diaminoheptanedioate 2 oxoglutarate amino transferase, EC 2.6.1.17
   2-Oxoglutarate + N-Succinyl-L-2,6-diaminopimelate <-> L-Glutamate + N-Succinyl-L-2-amino-6-oxopimelate  (cytosol_0)
   Genes: Psychrobacter_glaciei_S31_bc26__testmultiplegenomes.RAST.CDS.2185

4. 2,3,4,5-Tetrahydrodipicolinate:NADP+ oxidoreductase, EC 1.3.1.26
   NADP + tetrahydrodipicolinate <-> NADPH + H+ + Dihydrodipicolinate  (cytosol_0)
   Genes: Psychrobacter_glaciei_S31_bc26__testmultiplegenomes.RAST.CDS.2692

5. 2,3,4,5-tetrahydrodipicolinate:NADP+ 4-oxidoreductase
   H2O + NADP + tetrahydrodipicolinate <-> NADPH + H+ + (2S,4S)-4-Hydroxy-2,3,4,5-tetrahydrodipicolinate  (cytosol_0)
   Genes: Psychrobacter_glaciei_S31_bc26__testmultiplegenomes.RAST.CDS.2692

6. L-aspartate-4-semialdehyde hydro-lyase [adding pyruvate and cyclizing; (2S,4S)-4-hydroxy-2,3,4,5-tetrahydrodipicolinate-forming], EC 4.3.3.7
   Pyruvate + L-Aspartate4-semialdehyde <-> H2O + H+ + (2S,4S)-4-Hydroxy-2,3,4,5-tetrahydrodipicolinate  (cytosol_0)
   Genes: (Psychrobacter_glaciei_S31_bc26__testmultiplegenomes.RAST.CDS.2528 or Psychrobacter_glaciei_S31_bc26__testmultiplegenomes.RAST.CDS.233) or Psychrobacter_glaciei_S31_bc26__testmultiplegenomes.RAST.CDS.1457

7. 2,3,4,5-tetrahydrodipicolinate:NAD+ 4-oxidoreductase, EC 1.17.1.8
   H2O + NAD + tetrahydrodipicolinate <-> NADH + H+ + (2S,4S)-4-Hydroxy-2,3,4,5-tetrahydrodipicolinate  (cytosol_0)
   Genes: Psychrobacter_glaciei_S31_bc26__testmultiplegenomes.RAST.CDS.2692

8. N-Succinyl-LL-2,6-diaminoheptanedioate amidohydrolase, EC 3.5.1.18
   H2O + N-Succinyl-L-2,6-diaminopimelate <-> Succinate + LL-2,6-Diaminopimelate  (cytosol_0)
   Genes: Psychrobacter_glaciei_S31_bc26__testmultiplegenomes.RAST.CDS.2002

9. LL-2,6-Diaminoheptanedioate 2-epimerase, EC 5.1.1.7
   LL-2,6-Diaminopimelate <-> meso-2,6-Diaminopimelate  (cytosol_0)
   Genes: Psychrobacter_glaciei_S31_bc26__testmultiplegenomes.RAST.CDS.2437

10. UDP N acetylmuramoyl L alanyl D glutamate L meso 2 6 diaminoheptanedioate gamma ligase ADP forming, EC 6.3.2.13
   ATP + meso-2,6-Diaminopimelate + UDP-N-acetylmuramoyl-L-alanyl-D-glutamate -> ADP + Phosphate + H+ + UDP-N-acetylmuramoyl-L-alanyl-D-gamma-glutamyl-meso-2-6-diaminopimelate  (cytosol_0)
   Genes: Psychrobacter_glaciei_S31_bc26__testmultiplegenomes.RAST.CDS.2864

11. UDP N acetylmuramoyl L alanyl D glutamyl meso 2 6 diaminoheptanedioate D alanyl D alanine ligaseADP forming, EC 6.3.2.10, 6.3.2.15
   ATP + Ala-Ala + UDP-N-acetylmuramoyl-L-alanyl-D-gamma-glutamyl-meso-2-6-diaminopimelate -> ADP + Phosphate + H+ + UDP-N-acetylmuramoyl-L-alanyl-D-glutamyl-6-carboxy-L-lysyl-D-alanyl- D-alanine  (cytosol_0)
   Genes: Psychrobacter_glaciei_S31_bc26__testmultiplegenomes.RAST.CDS.2865 or Psychrobacter_glaciei_S31_bc26__testmultiplegenomes.RAST.CDS.1794

12. meso 2 6 diaminoheptanedioate carboxy lyase L lysine forming, EC 4.1.1.20
   H+ + meso-2,6-Diaminopimelate -> CO2 + L-Lysine  (cytosol_0)
   Genes: Psychrobacter_glaciei_S31_bc26__testmultiplegenomes.RAST.CDS.2438

Subsystem: Lysine biosynthesis